A KEGG organism pathway
Organism: Pieris brassicae (large cabbage white) (Eukaryotes > Animals > Insects > Lepidoptera)
Derived from the reference map by orthology, which does not show that the pathway is active here.

Reaction sequence 1:
(1) L-Tyrosine <=> 3-(4-Hydroxyphenyl)pyruvate. L-Tyrosine + 2-Oxoglutarate <=> 3-(4-Hydroxyphenyl)pyruvate + L-Glutamate (R00734, EC 2.6.1.1, 2.6.1.5). Catalysed by tyrosine aminotransferase: Tat (123711672); aspartate aminotransferase, cytoplasmic: Got1 (123708454); aspartate aminotransferase, mitochondrial: Got2 (123707281).
(2) 3-(4-Hydroxyphenyl)pyruvate => Homogentisate. 3-(4-Hydroxyphenyl)pyruvate + Oxygen <=> Homogentisate + CO2 (R02521, EC 1.13.11.27). Catalysed by 4-hydroxyphenylpyruvate dioxygenase: 123709565, 123709887, 123710247.
(3) Homogentisate => 4-Maleylacetoacetate. Homogentisate + Oxygen <=> 4-Maleylacetoacetate (R02519, EC 1.13.11.5). Catalysed by homogentisate 1,2-dioxygenase: hgo (123713509).
(4) 4-Maleylacetoacetate <=> 4-Fumarylacetoacetate (R03181, EC 5.2.1.2). Catalysed by maleylacetoacetate isomerase: GSTz2 (123707656), GSTz1 (123716439).
(5) 4-Fumarylacetoacetate => Acetoacetate + Fumarate. Acetoacetate + Fumarate <=> 4-Fumarylacetoacetate + H2O (R01364, EC 3.7.1.2). Catalysed by fumarylacetoacetase: Faa (123713868).

Reaction sequence 2 (genes listed for only part of it):
(1) L-Tyrosine => 3,4-Dihydroxy-L-phenylalanine. L-Tyrosine + Oxygen <=> 3,4-Dihydroxy-L-phenylalanine + H2O (R00731, EC 1.14.18.1). Catalysed by tyrosinase: PPO2 (123710406), PPO1 (123712784). Alternatively: Tetrahydrobiopterin + L-Tyrosine + Oxygen <=> 3,4-Dihydroxy-L-phenylalanine + Dihydrobiopterin + H2O (R01815, EC 1.14.16.2). Catalysed by tyrosine 3-monooxygenase: ple (123718579).
(2) 3,4-Dihydroxy-L-phenylalanine => Dopamine. 3,4-Dihydroxy-L-phenylalanine <=> Dopamine + CO2 (R02080, EC 4.1.1.28). Catalysed by aromatic-L-amino-acid/L-tryptophan decarboxylase: 123712643.
(3) Dopamine => L-Noradrenaline. Dopamine + 2 Ascorbate + Oxygen <=> L-Noradrenaline + 2 Monodehydroascorbate + H2O (R02535, EC 1.14.17.1). Catalysed by dopamine beta-monooxygenase: Tbh (123709853).
(4) L-Noradrenaline => L-Adrenaline. Reaction R02533. No gene is listed for this step.

Further reactions:
* 3,4-Dihydroxy-L-phenylalanine => 3,4-Dihydroxyphenylacetaldehyde. 3,4-Dihydroxy-L-phenylalanine + Oxygen + H2O <=> 3,4-Dihydroxyphenylacetaldehyde + CO2 + Ammonia + Hydrogen peroxide (R11916, EC 4.1.1.107). Catalysed by 3,4-dihydroxyphenylacetaldehyde synthase: 123712644, 123717189.
* 3,4-Dihydroxyphenylacetaldehyde => 3,4-Dihydroxyphenylacetate. 3,4-Dihydroxyphenylacetaldehyde + NAD+ + H2O <=> 3,4-Dihydroxyphenylacetate + NADH + H+ (R03300, EC 1.2.1.5). Catalysed by aldehyde dehydrogenase (NAD(P)+): Aldh-III (123712786).
* 3,4-Dihydroxyphenylacetaldehyde => 3,4-Dihydroxyphenylacetate. 3,4-Dihydroxyphenylacetaldehyde + NADP+ + H2O <=> 3,4-Dihydroxyphenylacetate + NADPH + H+ (R03302, EC 1.2.1.5). Catalysed by aldehyde dehydrogenase (NAD(P)+): Aldh-III.
* L-Dopachrome <=> 5,6-Dihydroxyindole-2-carboxylate (R03673, EC 5.3.3.12). Catalysed by dopachrome tautomerase: Y-fa (123715205), Y-fb (123715824).
* 5,6-Dihydroxyindole => Indole-5,6-quinone. 2 5,6-Dihydroxyindole + Oxygen <=> 2 Indole-5,6-quinone + 2 H2O (R04884, EC 1.14.18.1). Catalysed by tyrosinase: PPO2, PPO1.
* L-Tyrosine => Tyramine. L-Tyrosine <=> Tyramine + CO2 (R00736, EC 4.1.1.28). Catalysed by aromatic-L-amino-acid/L-tryptophan decarboxylase: 123712643.
* 4-Hydroxyphenylacetaldehyde <=> 4-Hydroxyphenylacetate. 4-Hydroxyphenylacetaldehyde + NAD+ + H2O <=> 4-Hydroxyphenylacetate + NADH + H+ (R02695, EC 1.2.1.5). Catalysed by aldehyde dehydrogenase (NAD(P)+): Aldh-III.
* 4-Hydroxyphenylacetaldehyde <=> 4-Hydroxyphenylacetate. 4-Hydroxyphenylacetaldehyde + NADP+ + H2O <=> 4-Hydroxyphenylacetate + NADPH + H+ (R02697, EC 1.2.1.5). Catalysed by aldehyde dehydrogenase (NAD(P)+): Aldh-III.
* L-Tyrosine => Dopaquinone. 3,4-Dihydroxy-L-phenylalanine + L-Tyrosine + Oxygen <=> Dopaquinone + 3,4-Dihydroxy-L-phenylalanine + H2O (R02078, EC 1.14.18.1). Catalysed by tyrosinase: PPO2, PPO1.
* 3-(4-Hydroxyphenyl)pyruvate <=> 2-Hydroxy-3-(4-hydroxyphenyl)propenoate (R03342, EC 5.3.2.1). Catalysed by phenylpyruvate tautomerase: Mif (123713198).
* 3-Methoxy-4-hydroxyphenylacetaldehyde => Homovanillate. 3-Methoxy-4-hydroxyphenylacetaldehyde + NAD+ + H2O <=> Homovanillate + NADH + H+ (R04888, EC 1.2.1.5). Catalysed by aldehyde dehydrogenase (NAD(P)+): Aldh-III.
* 3-Methoxy-4-hydroxyphenylacetaldehyde => Homovanillate. 3-Methoxy-4-hydroxyphenylacetaldehyde + NADP+ + H2O <=> Homovanillate + NADPH + H+ (R04889, EC 1.2.1.5). Catalysed by aldehyde dehydrogenase (NAD(P)+): Aldh-III.
* 3,4-Dihydroxymandelaldehyde <=> 3,4-Dihydroxymandelate. 3,4-Dihydroxymandelaldehyde + NAD+ + H2O <=> 3,4-Dihydroxymandelate + NADH + H+ (R04882, EC 1.2.1.5). Catalysed by aldehyde dehydrogenase (NAD(P)+): Aldh-III.
* 3,4-Dihydroxymandelaldehyde <=> 3,4-Dihydroxymandelate. 3,4-Dihydroxymandelaldehyde + NADP+ + H2O <=> 3,4-Dihydroxymandelate + NADPH + H+ (R04883, EC 1.2.1.5). Catalysed by aldehyde dehydrogenase (NAD(P)+): Aldh-III.
* 3-Methoxy-4-hydroxyphenylglycolaldehyde => 3-Methoxy-4-hydroxymandelate. 3-Methoxy-4-hydroxyphenylglycolaldehyde + NAD+ + H2O <=> 3-Methoxy-4-hydroxymandelate + NADH + H+ (R04891, EC 1.2.1.5). Catalysed by aldehyde dehydrogenase (NAD(P)+): Aldh-III.
* 3-Methoxy-4-hydroxyphenylglycolaldehyde => 3-Methoxy-4-hydroxymandelate. 3-Methoxy-4-hydroxyphenylglycolaldehyde + NADP+ + H2O <=> 3-Methoxy-4-hydroxymandelate + NADPH + H+ (R04892, EC 1.2.1.5). Catalysed by aldehyde dehydrogenase (NAD(P)+): Aldh-III.
* 3,4-Dihydroxyphenylethyleneglycol <=> 3,4-Dihydroxymandelaldehyde. 3,4-Dihydroxyphenylethyleneglycol + NAD+ <=> 3,4-Dihydroxymandelaldehyde + NADH + H+ (R04880, EC 1.1.1.1). Catalysed by S-(hydroxymethyl)glutathione dehydrogenase / alcohol dehydrogenase: Fdh (123715298).

Other genes on the map:
* Tdc2 (123710866): tyrosine decarboxylase [K22329; EC 4.1.1.25]

Compounds on the reference map, across all species:
Pyruvate; Succinate; L-Tyrosine; Fumarate; Phenol; Acetoacetate; Succinate semialdehyde; 3,4-Dihydroxy-L-phenylalanine; Tyramine; Hydroquinone; Homogentisate; L-Noradrenaline; 2,5-Dihydroxybenzoate; 4-Hydroxyphenylacetate; L-Adrenaline; 4-Coumarate; Dopaquinone; 4-Maleylacetoacetate; 3,5-Diiodo-L-tyrosine; 4-Fumarylacetoacetate; 3,4-Dihydroxyphenylacetate; 3-(4-Hydroxyphenyl)pyruvate; Maleic acid; L-Dopachrome; Thyroxine; Rosmarinate; Maleylpyruvate; N-Methyltyramine; Triiodothyronine; 3-Fumarylpyruvate; 3-Iodo-L-tyrosine; 2-Oxohept-3-enedioate; 4-Chlorophenylacetate; Dopamine; 4-Hydroxyphenylacetaldehyde; (R)-3-(4-Hydroxyphenyl)lactate; 3,4-Dihydroxyphenylacetaldehyde; 3-(3,4-Dihydroxyphenyl)pyruvate; 5-Carboxy-2-oxohept-3-enedioate; 5,6-Dihydroxyindole-2-carboxylate; 5-Carboxymethyl-2-hydroxymuconate; 3-Amino-3-(4-hydroxyphenyl)propanoate; 2-Hydroxy-5-carboxymethylmuconate semialdehyde; 4-(L-Alanin-3-yl)-2-hydroxy-cis,cis-muconate 6-semialdehyde; 5-(L-Alanin-3-yl)-2-hydroxy-cis,cis-muconate 6-semialdehyde; 4-Hydroxyphenylacetyl-CoA; 2-Hydroxy-3-(4-hydroxyphenyl)propenoate; 3,4-Dihydroxyphenylethyleneglycol; 3,4-Dihydroxymandelaldehyde; 5,6-Dihydroxyindole; Indole-5,6-quinone; 3,4-Dihydroxymandelate; 3-Methoxy-4-hydroxyphenylacetaldehyde; Homovanillate; 3-Methoxy-4-hydroxyphenylglycolaldehyde; 3-Methoxy-4-hydroxymandelate; Gentisate aldehyde; 3-Methoxytyramine; L-Metanephrine; L-Normetanephrine; 3-Hydroxyphenylacetate; 3-Methoxy-4-hydroxyphenylethyleneglycol; 4-Hydroxyphenylacetylglutamic acid; p-Hydroxyphenylacetylglycine; 2-Hydroxyhepta-2,4-dienedioate; 2-Carboxy-2,3-dihydro-5,6-dihydroxyindole; 4-Hydroxyphenylethanol; Salidroside; Stizolobate; Stizolobinate; Hordenine; 2,4-Dihydroxyhept-2-enedioate; 3,4-Dihydroxyphenylpropanoate; Cysteinyldopa; Phaeomelanin; Eumelanin; 5,6-Indolequinone-2-carboxylic acid; (R)-3-(3,4-Dihydroxyphenyl)lactate

This pathway is Tyrosine metabolism - Pieris brassicae (large cabbage white).
KEGG pathway pbx00350
Class: Metabolism > Amino acid metabolism

Modules complete in this genome:
* Tyrosine degradation, tyrosine => homogentisate (M00044)

Related pathways:
* Citrate cycle (TCA cycle); Phenylalanine metabolism; Phenylalanine, tyrosine and tryptophan biosynthesis; Pyruvate metabolism; Butanoate metabolism
